Organism: Musa acuminata
Source: MapMan bin assignment (PLAZA 5.0)

Genes assigned to this bin (1):
- Ma05_g05870

MapMan bin: Cellular respiration > oxidative phosphorylation > ATP synthase complex > assembly > chaperone (ATP10)
Identifier: 2.4.6.3.1
Parent bin: Cellular respiration > oxidative phosphorylation > ATP synthase complex > assembly
